CTP biosynthesis via de novo pathway in Hymenobacter metallilatus

Class: Pyrimidine metabolism. Proteins placed by automatic annotation (unreviewed entries).

Sub-pathway: UDP from UMP (UMPK route)
Step 1 of 1: UMP kinase (EC 2.7.4.22). Genes: pyrH (EI290_05575, A0A3R9NRC7)
  UMP + ATP = UDP + ADP [RHEA:24400]

Sub-pathway: CTP from UDP
Step 2 of 2: CTP synthase (glutamine hydrolyzing) (EC 6.3.4.2). Genes: pyrG (EI290_05035, A0A3R9MC00)
  UTP + L-glutamine + ATP + H2O = CTP + L-glutamate + ADP + phosphate + 2 H(+) [RHEA:26426]
  L-glutamine + H2O = L-glutamate + NH4(+) [RHEA:15889]
  UTP + NH4(+) + ATP = CTP + ADP + phosphate + 2 H(+) [RHEA:16597]
